# Zpz_sc01484.1.g00020.1.am.mkhc targets

Organism: Zoysia pacifica
Source: PlantRegMap

Genes with the motif in their promoter (449):
Zpz_sc01322.1.g00060.1.am.mk, Zpz_sc00984.1.g00160.1.am.mk, Zpz_sc00026.1.g00170.1.am.mk, Zpz_sc03769.1.g00040.1.am.mkhc, Zpz_sc02496.1.g00010.1.am.mk, Zpz_sc01107.1.g00110.1.sm.mkhc, Zpz_sc00008.1.g00330.1.am.mk, Zpz_sc00041.1.g00170.1.am.mk, Zpz_sc00021.1.g00230.1.sm.mkhc, Zpz_sc00047.1.g00110.1.am.mk, Zpz_sc00310.1.g00200.1.am.mk, Zpz_sc00090.1.g00120.1.sm.mkhc, Zpz_sc03758.1.g00040.1.am.mk, Zpz_sc00370.1.g00060.1.sm.mk, Zpz_sc00869.1.g00060.1.am.mk, Zpz_sc00399.1.g00290.1.am.mk, Zpz_sc00180.1.g00320.1.am.mk, Zpz_sc00006.1.g00220.1.am.mk, Zpz_sc00293.1.g00070.1.sm.mk, Zpz_sc00322.1.g00250.1.sm.mk, Zpz_sc00021.1.g00030.1.sm.mkhc, Zpz_sc00764.1.g00070.1.sm.mkhc, Zpz_sc03398.1.g00040.1.am.mk, Zpz_sc01489.1.g00080.1.sm.mkhc, Zpz_sc02837.1.g00050.1.sm.mkhc,
Zpz_sc01465.1.g00110.1.sm.mk, Zpz_sc00811.1.g00300.1.sm.mkhc, Zpz_sc00220.1.g00050.1.sm.mkhc, Zpz_sc00748.1.g00080.1.am.mk, Zpz_sc02602.1.g00020.1.am.mk, Zpz_sc01921.1.g00110.1.am.mk, Zpz_sc01073.1.g00100.1.sm.mk, Zpz_sc00003.1.g00110.1.am.mk, Zpz_sc00400.1.g00130.1.sm.mkhc, Zpz_sc00592.1.g00090.1.sm.mkhc, Zpz_sc01250.1.g00170.1.sm.mkhc, Zpz_sc02613.1.g00060.1.sm.mkhc, Zpz_sc00186.1.g00160.1.am.mk, Zpz_sc02459.1.g00070.1.am.mk, Zpz_sc00817.1.g00250.1.sm.mkhc, Zpz_sc00091.1.g00380.1.am.mk, Zpz_sc01405.1.g00050.1.am.mk, Zpz_sc02403.1.g00030.1.am.mk, Zpz_sc02510.1.g00100.1.sm.mkhc, Zpz_sc00133.1.g00090.1.am.mk, Zpz_sc04180.1.g00050.1.am.mk, Zpz_sc00729.1.g00030.1.am.mk, Zpz_sc00004.1.g00660.1.sm.mk, Zpz_sc00680.1.g00040.1.am.mk, Zpz_sc01536.1.g00170.1.am.mk,
Zpz_sc00007.1.g00860.1.sm.mkhc, Zpz_sc02331.1.g00060.1.sm.mk, Zpz_sc00872.1.g00100.1.am.mk, Zpz_sc02132.1.g00080.1.am.mk, Zpz_sc00307.1.g00040.1.am.mk, Zpz_sc00585.1.g00270.1.sm.mkhc, Zpz_sc03052.1.g00020.1.sm.mkhc, Zpz_sc01149.1.g00100.1.am.mk, Zpz_sc02995.1.g00030.1.am.mk, Zpz_sc01824.1.g00170.1.am.mk, Zpz_sc01127.1.g00120.1.sm.mkhc, Zpz_sc01919.1.g00050.1.sm.mkhc, Zpz_sc01190.1.g00050.1.sm.mkhc, Zpz_sc01535.1.g00020.1.sm.mk, Zpz_sc00686.1.g00010.1.am.mk, Zpz_sc01270.1.g00130.1.am.mkhc, Zpz_sc01712.1.g00120.1.am.mk, Zpz_sc00096.1.g00380.1.am.mk, Zpz_sc00444.1.g00280.1.am.mk, Zpz_sc02600.1.g00120.1.sm.mkhc, Zpz_sc00491.1.g00370.1.sm.mk, Zpz_sc01894.1.g00040.1.am.mk, Zpz_sc00342.1.g00010.1.am.mk, Zpz_sc01030.1.g00070.1.am.mk, Zpz_sc01066.1.g00170.1.sm.mkhc,
Zpz_sc04459.1.g00030.1.sm.mk, Zpz_sc00579.1.g00270.1.am.mk, Zpz_sc03080.1.g00070.1.sm.mkhc, Zpz_sc02396.1.g00010.1.am.mk, Zpz_sc01402.1.g00070.1.sm.mk, Zpz_sc00036.1.g00910.1.am.mk, Zpz_sc02498.1.g00110.1.sm.mk, Zpz_sc01355.1.g00070.1.am.mk, Zpz_sc00329.1.g00200.1.am.mk, Zpz_sc00706.1.g00020.1.am.mk, Zpz_sc00738.1.g00140.1.am.mk, Zpz_sc00531.1.g00120.1.am.mk, Zpz_sc01260.1.g00110.1.am.mk, Zpz_sc02271.1.g00080.1.am.mk, Zpz_sc01640.1.g00070.1.am.mk, Zpz_sc00515.1.g00120.1.sm.mkhc, Zpz_sc00053.1.g00300.1.sm.mk, Zpz_sc08195.1.g00010.1.sm.mk, Zpz_sc00039.1.g00660.1.am.mk, Zpz_sc01561.1.g00030.1.sm.mkhc, Zpz_sc00196.1.g00060.1.am.mkhc, Zpz_sc01551.1.g00120.1.am.mk, Zpz_sc01227.1.g00060.1.sm.mk, Zpz_sc01235.1.g00240.1.am.mk, Zpz_sc06329.1.g00010.1.sm.mk,
Zpz_sc02386.1.g00050.1.sm.mkhc, Zpz_sc01552.1.g00090.1.sm.mk, Zpz_sc00346.1.g00140.1.sm.mk, Zpz_sc04514.1.g00020.1.am.mk, Zpz_sc00016.1.g01290.1.sm.mkhc, Zpz_sc00768.1.g00170.1.sm.mkhc, Zpz_sc01372.1.g00160.1.sm.mkhc, Zpz_sc00596.1.g00020.1.am.mk, Zpz_sc01145.1.g00140.1.am.mk, Zpz_sc01469.1.g00050.1.sm.mkhc, Zpz_sc00942.1.g00190.1.am.mk, Zpz_sc00291.1.g00240.1.sm.mkhc, Zpz_sc02120.1.g00040.1.am.mk, Zpz_sc00161.1.g00360.1.sm.mkhc, Zpz_sc02172.1.g00010.1.am.mk, Zpz_sc03386.1.g00060.1.sm.mkhc, Zpz_sc00798.1.g00130.1.sm.mk, Zpz_sc04043.1.g00020.1.sm.mk, Zpz_sc04659.1.g00010.1.am.mk, Zpz_sc00006.1.g00600.1.am.mk, Zpz_sc04512.1.g00030.1.am.mk, Zpz_sc00026.1.g00420.1.sm.mkhc, Zpz_sc00329.1.g00240.1.am.mk, Zpz_sc00632.1.g00350.1.am.mkhc, Zpz_sc00180.1.g00330.1.am.mk,
Zpz_sc01712.1.g00130.1.am.mk, Zpz_sc00137.1.g00390.1.sm.mk, Zpz_sc00673.1.g00110.1.sm.mkhc, Zpz_sc01301.1.g00140.1.am.mk, Zpz_sc01134.1.g00130.1.am.mkhc, Zpz_sc02557.1.g00070.1.sm.mkhc, Zpz_sc03148.1.g00010.1.sm.mk, Zpz_sc00194.1.g00430.1.sm.mk, Zpz_sc00468.1.g00050.1.am.mkhc, Zpz_sc00558.1.g00190.1.am.mk, Zpz_sc00491.1.g00070.1.am.mkhc, Zpz_sc00413.1.g00070.1.sm.mk, Zpz_sc01840.1.g00040.1.sm.mkhc, Zpz_sc01245.1.g00120.1.sm.mkhc, Zpz_sc01054.1.g00100.1.am.mk, Zpz_sc00529.1.g00050.1.sm.mkhc, Zpz_sc02951.1.g00050.1.sm.mk, Zpz_sc00550.1.g00240.1.sm.mk, Zpz_sc01160.1.g00190.1.sm.mk, Zpz_sc00235.1.g00330.1.sm.mk, Zpz_sc01091.1.g00040.1.sm.mkhc, Zpz_sc00652.1.g00320.1.am.mkhc, Zpz_sc00084.1.g00340.1.sm.mkhc, Zpz_sc04817.1.g00010.1.am.mk, Zpz_sc01080.1.g00190.1.sm.mk,
Zpz_sc01264.1.g00040.1.sm.mkhc, Zpz_sc00190.1.g00180.1.am.mk, Zpz_sc00482.1.g00190.1.am.mkhc, Zpz_sc00063.1.g00470.1.sm.mkhc, Zpz_sc01370.1.g00140.1.sm.mk, Zpz_sc00336.1.g00150.1.sm.mkhc, Zpz_sc04828.1.g00020.1.am.mk, Zpz_sc00850.1.g00210.1.am.mk, Zpz_sc00113.1.g00760.1.sm.mk, Zpz_sc03472.1.g00030.1.am.mk, Zpz_sc01088.1.g00160.1.sm.mkhc, Zpz_sc00228.1.g00100.1.am.mk, Zpz_sc04755.1.g00030.1.sm.mk, Zpz_sc00579.1.g00260.1.am.mk, Zpz_sc00533.1.g00300.1.sm.mk, Zpz_sc00120.1.g00320.1.es.mkhc, Zpz_sc00907.1.g00070.1.am.mk, Zpz_sc02977.1.g00020.1.sm.mkhc, Zpz_sc00022.1.g00390.1.am.mkhc, Zpz_sc00088.1.g00560.1.sm.mkhc, Zpz_sc02243.1.g00070.1.am.mk, Zpz_sc00692.1.g00010.1.sm.mkhc, Zpz_sc02779.1.g00010.1.am.mk, Zpz_sc01265.1.g00080.1.sm.mkhc, Zpz_sc00350.1.g00200.1.am.mk,
Zpz_sc03984.1.g00020.1.am.mk, Zpz_sc01551.1.g00130.1.sm.mkhc, Zpz_sc02006.1.g00030.1.sm.mkhc, Zpz_sc00817.1.g00090.1.sm.mk, Zpz_sc01230.1.g00200.1.sm.mk, Zpz_sc00035.1.g00630.1.sm.mkhc, Zpz_sc00267.1.g00030.1.sm.mkhc, Zpz_sc02667.1.g00010.1.am.mk, Zpz_sc01719.1.g00090.1.sm.mkhc, Zpz_sc01592.1.g00030.1.sm.mkhc, Zpz_sc00639.1.g00120.1.am.mk, Zpz_sc00009.1.g00320.1.am.mk, Zpz_sc01971.1.g00140.1.am.mk, Zpz_sc00843.1.g00010.1.sm.mk, Zpz_sc00315.1.g00310.1.am.mk, Zpz_sc00798.1.g00150.1.am.mk, Zpz_sc00011.1.g00930.1.sm.mkhc, Zpz_sc00021.1.g00300.1.sm.mkhc, Zpz_sc01090.1.g00020.1.am.mk, Zpz_sc00274.1.g00060.1.sm.mkhc, Zpz_sc05229.1.g00010.1.am.mk, Zpz_sc02492.1.g00090.1.am.mk, Zpz_sc00165.1.g00370.1.sm.mk, Zpz_sc03472.1.g00020.1.am.mk, Zpz_sc00448.1.g00100.1.sm.mk,
Zpz_sc00007.1.g00560.1.sm.mkhc, Zpz_sc00275.1.g00130.1.am.mk, Zpz_sc02449.1.g00020.1.sm.mk, Zpz_sc00283.1.g00210.1.sm.mkhc, Zpz_sc00676.1.g00160.1.sm.mkhc, Zpz_sc03735.1.g00040.1.am.mkhc, Zpz_sc00027.1.g00050.1.am.mk, Zpz_sc02604.1.g00040.1.am.mk, Zpz_sc01861.1.g00020.1.am.mkhc, Zpz_sc03216.1.g00060.1.am.mk, Zpz_sc00768.1.g00160.1.sm.mk, Zpz_sc03201.1.g00010.1.sm.mk, Zpz_sc00042.1.g00030.1.sm.mkhc, Zpz_sc00003.1.g01720.1.am.mk, Zpz_sc00560.1.g00080.1.sm.mkhc, Zpz_sc07737.1.g00010.1.am.mkhc, Zpz_sc00935.1.g00080.1.sm.mkhc, Zpz_sc00191.1.g00070.1.es.mkhc, Zpz_sc01146.1.g00120.1.am.mkhc, Zpz_sc03075.1.g00120.1.sm.mk, Zpz_sc00201.1.g00160.1.sm.mk, Zpz_sc02637.1.g00040.1.am.mk, Zpz_sc01944.1.g00070.1.sm.mk, Zpz_sc08382.1.g00010.1.am.mk, Zpz_sc00001.1.g00550.1.sm.mk,
Zpz_sc00632.1.g00250.1.am.mk, Zpz_sc00461.1.g00200.1.am.mk, Zpz_sc01689.1.g00110.1.sm.mk, Zpz_sc05227.1.g00050.1.am.mk, Zpz_sc01986.1.g00030.1.sm.mkhc, Zpz_sc01928.1.g00130.1.sm.mkhc, Zpz_sc02124.1.g00070.1.am.mkhc, Zpz_sc00998.1.g00290.1.sm.mkhc, Zpz_sc01852.1.g00050.1.am.mkhc, Zpz_sc00403.1.g00330.1.sm.mk, Zpz_sc00336.1.g00170.1.sm.mk, Zpz_sc00602.1.g00030.1.am.mk, Zpz_sc00631.1.g00240.1.sm.mk, Zpz_sc00088.1.g00310.1.am.mk, Zpz_sc00234.1.g00100.1.am.mk, Zpz_sc00060.1.g00370.1.sm.mkhc, Zpz_sc01782.1.g00110.1.am.mk, Zpz_sc00088.1.g00620.1.sm.mkhc, Zpz_sc03510.1.g00050.1.am.mk, Zpz_sc01572.1.g00140.1.sm.mk, Zpz_sc08548.1.g00020.1.sm.mk, Zpz_sc00240.1.g00070.1.am.mk, Zpz_sc01224.1.g00080.1.am.mk, Zpz_sc02591.1.g00100.1.sm.mkhc, Zpz_sc01352.1.g00120.1.sm.mkhc,
Zpz_sc06297.1.g00010.1.am.mk, Zpz_sc00001.1.g02940.1.sm.mkhc, Zpz_sc01861.1.g00030.1.sm.mkhc, Zpz_sc01633.1.g00070.1.am.mk, Zpz_sc01441.1.g00120.1.sm.mkhc, Zpz_sc00568.1.g00170.1.sm.mkhc, Zpz_sc00360.1.g00290.1.sm.mkhc, Zpz_sc00964.1.g00150.1.am.mk, Zpz_sc00816.1.g00110.1.sm.mkhc, Zpz_sc00527.1.g00100.1.am.mkhc, Zpz_sc01269.1.g00200.1.am.mk, Zpz_sc00001.1.g01450.1.am.mk, Zpz_sc00278.1.g00350.1.am.mk, Zpz_sc00521.1.g00120.1.am.mk, Zpz_sc00316.1.g00100.1.am.mk, Zpz_sc02952.1.g00010.1.am.mk, Zpz_sc01367.1.g00110.1.sm.mk, Zpz_sc00485.1.g00060.1.am.mk, Zpz_sc03845.1.g00060.1.am.mk, Zpz_sc00004.1.g01280.1.sm.mkhc, Zpz_sc00062.1.g00070.1.sm.mkhc, Zpz_sc02271.1.g00060.1.am.mk, Zpz_sc04651.1.g00010.1.am.mk, Zpz_sc00843.1.g00130.1.am.mk, Zpz_sc00926.1.g00120.1.am.mk,
Zpz_sc00278.1.g00260.1.sm.mkhc, Zpz_sc00134.1.g00670.1.am.mk, Zpz_sc00799.1.g00170.1.sm.mkhc, Zpz_sc00110.1.g00500.1.sm.mkhc, Zpz_sc03033.1.g00030.1.sm.mkhc, Zpz_sc00003.1.g00970.1.sm.mkhc, Zpz_sc00194.1.g00420.1.sm.mkhc, Zpz_sc01795.1.g00030.1.am.mk, Zpz_sc01921.1.g00100.1.sm.mkhc, Zpz_sc00332.1.g00190.1.sm.mk, Zpz_sc03085.1.g00070.1.am.mkhc, Zpz_sc01935.1.g00030.1.sm.mkhc, Zpz_sc01422.1.g00150.1.am.mk, Zpz_sc03075.1.g00110.1.sm.mkhc, Zpz_sc03621.1.g00010.1.sm.mk, Zpz_sc01476.1.g00020.1.sm.mk, Zpz_sc00672.1.g00050.1.am.mk, Zpz_sc00084.1.g00690.1.sm.mkhc, Zpz_sc00580.1.g00090.1.es.mkhc, Zpz_sc00854.1.g00210.1.sm.mkhc, Zpz_sc04169.1.g00010.1.am.mk, Zpz_sc00031.1.g00750.1.sm.mk, Zpz_sc01972.1.g00090.1.am.mk, Zpz_sc00037.1.g00020.1.am.mk, Zpz_sc00074.1.g00300.1.sm.mkhc,
Zpz_sc01227.1.g00030.1.am.mk, Zpz_sc01253.1.g00220.1.sm.mk, Zpz_sc00005.1.g00200.1.sm.mkhc, Zpz_sc00982.1.g00080.1.sm.mk, Zpz_sc04062.1.g00020.1.sm.mkhc, Zpz_sc01073.1.g00110.1.sm.mk, Zpz_sc02323.1.g00090.1.am.mk, Zpz_sc00515.1.g00130.1.am.mk, Zpz_sc03712.1.g00020.1.am.mk, Zpz_sc00308.1.g00110.1.am.mk, Zpz_sc00346.1.g00130.1.sm.mk, Zpz_sc01697.1.g00200.1.am.mk, Zpz_sc00764.1.g00060.1.sm.mk, Zpz_sc03398.1.g00030.1.am.mk, Zpz_sc01829.1.g00020.1.am.mk, Zpz_sc02611.1.g00010.1.am.mk, Zpz_sc01277.1.g00100.1.sm.mkhc, Zpz_sc00534.1.g00230.1.sm.mk, Zpz_sc00596.1.g00030.1.am.mk, Zpz_sc02770.1.g00090.1.am.mk, Zpz_sc02331.1.g00070.1.sm.mkhc, Zpz_sc00057.1.g00240.1.es.mkhc, Zpz_sc03777.1.g00060.1.am.mk, Zpz_sc01119.1.g00090.1.am.mk, Zpz_sc02167.1.g00080.1.am.mk,
Zpz_sc01282.1.g00170.1.sm.mkhc, Zpz_sc00657.1.g00320.1.am.mkhc, Zpz_sc00001.1.g01430.1.am.mk, Zpz_sc00481.1.g00220.1.sm.mk, Zpz_sc01540.1.g00160.1.am.mk, Zpz_sc00527.1.g00400.1.sm.mk, Zpz_sc02870.1.g00080.1.am.mk, Zpz_sc04828.1.g00010.1.am.mk, Zpz_sc00336.1.g00180.1.sm.mk, Zpz_sc01398.1.g00110.1.am.mkhc, Zpz_sc05109.1.g00030.1.am.mkhc, Zpz_sc01519.1.g00090.1.sm.mkhc, Zpz_sc00103.1.g00220.1.am.mk, Zpz_sc01309.1.g00080.1.sm.mkhc, Zpz_sc00369.1.g00050.1.sm.mkhc, Zpz_sc00263.1.g00020.1.am.mk, Zpz_sc00171.1.g00370.1.sm.mk, Zpz_sc00885.1.g00150.1.am.mk, Zpz_sc00518.1.g00260.1.am.mkhc, Zpz_sc02558.1.g00060.1.sm.mk, Zpz_sc00495.1.g00120.1.es.mkhc, Zpz_sc03753.1.g00010.1.am.mk, Zpz_sc00340.1.g00010.1.sm.mkhc, Zpz_sc00414.1.g00350.1.am.mk, Zpz_sc01928.1.g00120.1.sm.mkhc,
Zpz_sc00563.1.g00290.1.am.mk, Zpz_sc00001.1.g01440.1.am.mk, Zpz_sc06180.1.g00020.1.am.mk, Zpz_sc01844.1.g00020.1.am.mk, Zpz_sc03029.1.g00040.1.am.mk, Zpz_sc01572.1.g00150.1.am.mk, Zpz_sc00471.1.g00310.1.am.mk, Zpz_sc04512.1.g00020.1.sm.mk, Zpz_sc02991.1.g00020.1.sm.mkhc, Zpz_sc00052.1.g00300.1.am.mkhc, Zpz_sc00654.1.g00040.1.sm.mk, Zpz_sc00857.1.g00230.1.am.mk, Zpz_sc00041.1.g00260.1.am.mk, Zpz_sc00051.1.g00090.1.sm.mk, Zpz_sc02887.1.g00070.1.am.mk, Zpz_sc01101.1.g00130.1.sm.mkhc, Zpz_sc05227.1.g00040.1.am.mk, Zpz_sc03402.1.g00080.1.am.mk, Zpz_sc00090.1.g00570.1.sm.mkhc, Zpz_sc01272.1.g00090.1.sm.mkhc, Zpz_sc05086.1.g00020.1.sm.mk, Zpz_sc04191.1.g00040.1.am.mk, Zpz_sc00188.1.g00040.1.sm.mkhc, Zpz_sc01018.1.g00020.1.am.mkhc, Zpz_sc00243.1.g00530.1.sm.mk,
Zpz_sc03112.1.g00050.1.am.mk, Zpz_sc00879.1.g00080.1.sm.mkhc, Zpz_sc00280.1.g00110.1.am.mk, Zpz_sc01489.1.g00070.1.am.mk, Zpz_sc06161.1.g00010.1.sm.mk, Zpz_sc01161.1.g00070.1.sm.mk, Zpz_sc00518.1.g00250.1.am.mk, Zpz_sc00068.1.g00360.1.am.mk, Zpz_sc00828.1.g00050.1.am.mk, Zpz_sc01877.1.g00030.1.sm.mkhc, Zpz_sc01351.1.g00020.1.am.mk, Zpz_sc01126.1.g00040.1.sm.mk, Zpz_sc00332.1.g00180.1.am.mk, Zpz_sc03854.1.g00030.1.am.mk, Zpz_sc00187.1.g00370.1.es.mkhc, Zpz_sc00306.1.g00200.1.sm.mkhc, Zpz_sc02717.1.g00110.1.am.mk, Zpz_sc01322.1.g00090.1.sm.mkhc, Zpz_sc00340.1.g00020.1.am.mk, Zpz_sc03703.1.g00020.1.am.mk, Zpz_sc00015.1.g00060.1.sm.mkhc, Zpz_sc02870.1.g00090.1.sm.mkhc, Zpz_sc00011.1.g00150.1.sm.mkhc, Zpz_sc00091.1.g00390.1.sm.mk, Zpz_sc01559.1.g00110.1.am.mk,
Zpz_sc00318.1.g00130.1.sm.mkhc, Zpz_sc00031.1.g00760.1.sm.mkhc, Zpz_sc00782.1.g00070.1.sm.mk, Zpz_sc01643.1.g00010.1.am.mk, Zpz_sc00990.1.g00190.1.sm.mkhc, Zpz_sc00012.1.g00300.1.am.mk, Zpz_sc01723.1.g00160.1.sm.mk, Zpz_sc00278.1.g00360.1.am.mk, Zpz_sc01146.1.g00130.1.sm.mkhc, Zpz_sc03689.1.g00060.1.am.mk, Zpz_sc00360.1.g00270.1.sm.mk, Zpz_sc00517.1.g00360.1.sm.mk, Zpz_sc01340.1.g00060.1.am.mk, Zpz_sc02573.1.g00030.1.sm.mk, Zpz_sc00134.1.g00170.1.am.mk, Zpz_sc01374.1.g00120.1.am.mk, Zpz_sc00872.1.g00090.1.sm.mk, Zpz_sc02549.1.g00020.1.sm.mkhc, Zpz_sc01438.1.g00080.1.am.mkhc, Zpz_sc01322.1.g00050.1.sm.mkhc, Zpz_sc02679.1.g00040.1.am.mk, Zpz_sc00265.1.g00070.1.sm.mk, Zpz_sc02132.1.g00130.1.am.mk, Zpz_sc01869.1.g00030.1.sm.mkhc, Zpz_sc00796.1.g00120.1.sm.mk,
Zpz_sc02664.1.g00020.1.sm.mk, Zpz_sc00307.1.g00060.1.sm.mkhc, Zpz_sc00004.1.g01200.1.am.mk, Zpz_sc02006.1.g00020.1.sm.mk, Zpz_sc00729.1.g00040.1.am.mk, Zpz_sc01245.1.g00110.1.am.mk, Zpz_sc00336.1.g00190.1.sm.mk, Zpz_sc01894.1.g00060.1.am.mk, Zpz_sc00143.1.g00180.1.am.mk, Zpz_sc00467.1.g00130.1.sm.mk, Zpz_sc01092.1.g00130.1.sm.mk, Zpz_sc02722.1.g00010.1.am.mk, Zpz_sc00533.1.g00270.1.sm.mkhc, Zpz_sc00409.1.g00130.1.sm.mk, Zpz_sc01466.1.g00130.1.am.mk, Zpz_sc01402.1.g00040.1.am.mk, Zpz_sc01893.1.g00030.1.am.mk, Zpz_sc04846.1.g00010.1.sm.mk, Zpz_sc00908.1.g00170.1.sm.mk, Zpz_sc01986.1.g00020.1.sm.mk, Zpz_sc00232.1.g00350.1.am.mkhc, Zpz_sc01633.1.g00180.1.sm.mkhc, Zpz_sc00279.1.g00460.1.sm.mkhc, Zpz_sc02600.1.g00110.1.am.mk
